D-glycero-D-manno-heptose 7-phosphate biosynthesis in Xenorhabdus japonica

Class: Carbohydrate biosynthesis. Proteins placed by automatic annotation (unreviewed entries).

Sub-pathway: D-glycero-alpha-D-manno-heptose 7-phosphate and D-glycero-beta-D-manno-heptose 7-phosphate from sedoheptulose 7-phosphate
Step 1 of 1: D-sedoheptulose-7-phosphate isomerase (EC 5.3.1.28). Genes: gmhA (SAMN05421579_11049, A0A1I5A748)
  2 D-sedoheptulose 7-phosphate = D-glycero-alpha-D-manno-heptose 7-phosphate + D-glycero-beta-D-manno-heptose 7-phosphate [RHEA:27489]
